Carbon fixation pathways in prokaryotes - Paenibacillus tianjinensis
KEGG pathway ptj00720
Organism: Paenibacillus tianjinensis (Prokaryotes > Bacteria > Bacilli > Paenibacillus)
Genes are placed on KEGG's reference pathway by orthology. The organism may not use every step.
Class: Metabolism > Energy metabolism

## Phosphate acetyltransferase-acetate kinase pathway, acetyl-CoA => acetate (module M00579, complete in this genome)
Step 1: Acetyl-CoA <=> Acetyl phosphate. Acetyl-CoA + Orthophosphate <=> CoA + Acetyl phosphate (R00230, EC 2.3.1.8). Catalysed by putative phosphotransacetylase: JRJ22_16305.
Step 2: Acetyl phosphate <=> Acetate. ATP + Acetate <=> ADP + Acetyl phosphate (R00315, EC 2.7.2.1). Catalysed by acetate kinase: JRJ22_17905.

## Reductive citrate cycle (Arnon-Buchanan cycle) (module M00173, partly present)
Step 1: Acetyl-CoA => Pyruvate. 2 Reduced ferredoxin + Acetyl-CoA + CO2 + 2 H+ <=> 2 Oxidized ferredoxin + Pyruvate + CoA (R01196, EC 1.2.7.1). Catalysed by pyruvate ferredoxin oxidoreductase alpha subunit: JRJ22_12785, JRJ22_15785; pyruvate ferredoxin oxidoreductase gamma subunit: JRJ22_12780, JRJ22_15790.
Step 2: Pyruvate => Phosphoenolpyruvate. Reaction R00199 or R00206. No gene is listed for this step.
Step 3: Phosphoenolpyruvate => Oxaloacetate. Orthophosphate + Oxaloacetate <=> H2O + Phosphoenolpyruvate + CO2 (R00345, EC 4.1.1.31). Catalysed by phosphoenolpyruvate carboxylase: ppc (JRJ22_25890).
Step 4: Oxaloacetate => (S)-Malate. (S)-Malate + NAD+ <=> Oxaloacetate + NADH + H+ (R00342, EC 1.1.1.37). Catalysed by malate dehydrogenase: mdh (JRJ22_08895).
Step 5: (S)-Malate <=> Fumarate. (S)-Malate <=> Fumarate + H2O (R01082, EC 4.2.1.2). Catalysed by fumarate hydratase, class I: JRJ22_08940.
Step 6: Fumarate <=> Succinate. Quinone + Succinate <=> Hydroquinone + Fumarate (R02164, EC 1.3.5.1). Catalysed by succinate dehydrogenase flavoprotein subunit: sdhA (JRJ22_24145); succinate dehydrogenase iron-sulfur subunit: sdhB (JRJ22_24140); succinate dehydrogenase cytochrome b subunit: JRJ22_24150.
Step 7: Succinate => Succinyl-CoA. ATP + Succinate + CoA <=> ADP + Orthophosphate + Succinyl-CoA (R00405, EC 6.2.1.5). Catalysed by succinyl-CoA synthetase alpha subunit: sucD (JRJ22_16775); succinyl-CoA synthetase beta subunit: sucC (JRJ22_16780).
Step 8: Succinyl-CoA => 2-Oxoglutarate. Reaction R01197. No gene is listed for this step.
Step 9: 2-Oxoglutarate => Isocitrate. Isocitrate + NADP+ <=> 2-Oxoglutarate + CO2 + NADPH + H+ (R00267, EC 1.1.1.42). Catalysed by isocitrate dehydrogenase: icd (JRJ22_08890).
Step 10: Isocitrate => cis-Aconitate. Isocitrate <=> cis-Aconitate + H2O (R01900, EC 4.2.1.3). Catalysed by aconitate hydratase A / 2-methylisocitrate dehydratase: acnA (JRJ22_02380).
Step 11: cis-Aconitate => Citrate. Citrate <=> cis-Aconitate + H2O (R01325, EC 4.2.1.3). Catalysed by aconitate hydratase A / 2-methylisocitrate dehydratase: acnA.
Step 12: Citrate => (3S)-Citryl-CoA. Reaction R01322. No gene is listed for this step.
Step 13: (3S)-Citryl-CoA => Oxaloacetate + Acetyl-CoA. Reaction R00354. No gene is listed for this step.

## Further reactions
  Acetyl-CoA => Malonyl-CoA. ATP + Acetyl-CoA + HCO3- <=> ADP + Orthophosphate + Malonyl-CoA (R00742, EC 6.4.1.2). Catalysed by acetyl-CoA carboxylase, biotin carboxylase subunit: accC (JRJ22_20395); acetyl-CoA carboxylase carboxyl transferase subunit alpha: JRJ22_08845; acetyl-CoA carboxylase carboxyl transferase subunit beta: JRJ22_08840; acetyl-CoA carboxylase biotin carboxyl carrier protein: accB (JRJ22_20400).
  Formate + Tetrahydrofolate => 10-Formyltetrahydrofolate. Tetrahydrofolate + Formate + ATP <=> ADP + Orthophosphate + 10-Formyltetrahydrofolate (R00943, EC 6.3.4.3). Catalysed by formate--tetrahydrofolate ligase: JRJ22_27360.
  10-Formyltetrahydrofolate => 5,10-Methenyltetrahydrofolate. 5,10-Methenyltetrahydrofolate + H2O <=> 10-Formyltetrahydrofolate + H+ (R01655, EC 3.5.4.9). Catalysed by methylenetetrahydrofolate dehydrogenase (NADP+) / methenyltetrahydrofolate cyclohydrolase: folD (JRJ22_20370).
  5,10-Methenyltetrahydrofolate => 5,10-Methylenetetrahydrofolate. 5,10-Methylenetetrahydrofolate + NADP+ <=> 5,10-Methenyltetrahydrofolate + NADPH (R01220, EC 1.5.1.5). Catalysed by methylenetetrahydrofolate dehydrogenase (NADP+) / methenyltetrahydrofolate cyclohydrolase: folD.
  Acetate => Acetyl-CoA. ATP + Acetate + CoA <=> AMP + Diphosphate + Acetyl-CoA (R00235, EC 6.2.1.1). Catalysed by acetyl-CoA synthetase: JRJ22_03205, acsA (JRJ22_10830).

## Modules complete in this genome
  Phosphate acetyltransferase-acetate kinase pathway, acetyl-CoA => acetate (M00579)
